# RNA biosynthesis > transcriptional regulation > transcription factor (S1Fa)

Organism: Solanum lycopersicum
Source: MapMan bin assignment (MapMan store resource 539)

Genes assigned to this bin (1):
- LOC101251808 (uncharacterized LOC101251808)

Identifier: 15.5.31
Parent bin: RNA biosynthesis > transcriptional regulation
